One subsystem of EMBL GEMs Citreicella thiooxidans DSM 10146, a genome-scale metabolic model of Citreicella thiooxidans DSM 10146: 3 reactions and 4 genes.
The model file names no subsystems; reactions are grouped by the subsystem or pathway that their identifiers have in BiGG, VMH, KEGG or MetaCyc, so a group may be only a fragment of its pathway.

reaction | equation | compartment | EC | gene rule | PMID
Betaine-aldehyde dehydrogenase | Betaine aldehyde + H2O + NAD+ => Glycine betaine + 2 H+ + NADH | cytosol | 1.2.1.8 | betB [WP_089954163_1] or BLQ77_RS23470 [WP_089963234_1] or WP_089964201.1 | -
Glycine-cleavage complex | Glycine + H+ + Lipoylprotein => CO2 + S Aminomethyldihydrolipoylprotein | cytosol | 1.4.4.2 | - | -
SER AL | L-Serine => H+ + Pyruvate + Ammonia | cytosol | 4.3.1.19 | BLQ77_RS08755 [WP_089957990_1] | -

Subsystem: Glycine, serine and threonine metabolism